MapMan bin: Protein translocation > chloroplast > inner envelope Sec2 post-import insertion system > component SecA2
Species: Digitaria exilis
Database: MapMan bin assignment (PLAZA 5.0)
Identifier: 23.1.4.1
Parent bin: Protein translocation > chloroplast > inner envelope Sec2 post-import insertion system

Genes assigned to this bin (1):
- Dexi8B01G0005230
